7,8-dihydroneopterin triphosphate biosynthesis in Vibrio palustris

Class: Cofactor biosynthesis. Proteins placed by automatic annotation (unreviewed entries).

Sub-pathway: 7,8-dihydroneopterin triphosphate from GTP
Step 1 of 1: GTP cyclohydrolase I (EC 3.5.4.16). Genes: folE (VPAL9027_02703, A0A1R4B706)
  GTP + H2O = 7,8-dihydroneopterin 3'-triphosphate + formate + H(+) [RHEA:17473]
